Carbohydrate-active enzymes of one genome, by CAZy family (locus or protein name [GenBank protein]).
Glycoside Hydrolases (GH) in 40 proteins; GlycosylTransferases (GT) in 41 proteins; Polysaccharide Lyases (PL) in 3 proteins; Carbohydrate Esterases (CE) in 8 proteins; Auxiliary Activitys (AA) in 1 proteins; Carbohydrate-Binding Modules (CBM) in 16 proteins

GH1
  BAM5036_3557 (BglH) [CCP23562.1]
  BAM5036_1868 (BglA) [CCP21907.1]
  BAM5036_0318 (BglC) [CCP20381.1]
  BAM5036_3510 (GmuD) [CCP23515.1]
  BAM5036_1124 (LacG) [CCP21171.1]
GH3
  BAM5036_0174 (NagZ) [CCP20240.1]
GH4
  BAM5036_3496 (LicH) [CCP23501.1]
  BAM5036_0747 (MalA) [CCP20802.1]
  BAM5036_2661 (MelA) [CCP22687.1]
GH5+CBM3
  BAM5036_1746 (EglS) [CCP21786.1]
GH11
  BAM5036_3308 (XynA) [CCP23317.1]
GH13
  BAM5036_0269 (YcdG) [CCP20332.1]
  BAM5036_0709 (TreA) [CCP20764.1]
  BAM5036_2748 (YugT) [CCP22767.1]
GH13+CBM26
  BAM5036_0287 (AmyE) [CCP20350.1]
GH16
  BAM5036_3539 (BglS) [CCP23544.1]
GH18
  BAM5036_1294 [CCP21339.1]
GH23
  BAM5036_1820 (YocA) [CCP21859.1]
  BAM5036_1058 (YjbJ) [CCP21108.1]
GH26
  BAM5036_3513 (GmuG) [CCP23518.1]
GH30
  BAM5036_1750 (XynC) [CCP21790.1]
  BAM5036_1867 [CCP21906.1]
GH32
  BAM5036_3094 (CscA) [CCP23109.1]
  BAM5036_3683 (LevB) [CCP23685.1]
  BAM5036_3451 (SacA) [CCP23457.1]
GH43
  BAM5036_3561 (AbnB) [CCP23566.1]
  BAM5036_2527 (AbnA) [CCP22557.1]
GH43+CBM6
  BAM5036_1751 (XynD) [CCP21791.1]
GH43+CBM91
  BAM5036_1679 (XynB) [CCP21721.1]
GH46
  BAM5036_2888 (CsN) [CCP22904.1]
GH51
  BAM5036_2497 (XsA) [CCP22527.1]
  BAM5036_2518 (AbfA) [CCP22548.1]
GH53
  BAM5036_1118 (GanA) [CCP21165.1]
GH68
  BAM5036_3682 (SacB) [CCP23684.1]
GH73
  BAM5036_2731 (LytG) [CCP22751.1]
  BAM5036_3214 (LytD) [CCP23225.1]
GH126
  BAM5036_0409 (YdaJ) [CCP20469.1]
GH171
  BAM5036_0173 (YbbC) [CCP20239.1]
GT1
  BAM5036_0537 (YdhE) [CCP20594.1]
  BAM5036_1136 (YjiC) [CCP21183.1]
  BAM5036_1849 (YojK) [CCP21888.1]
GT2
  BAM5036_3078 (EpsE) [CCP23093.1]
  BAM5036_3192 (TuaG) [CCP23205.1]
  BAM5036_0668 (YfnE) [CCP20723.1]
  BAM5036_1206 (YkcC) [CCP21253.1]
  BAM5036_0412 (YdaM) [CCP20472.1]
  BAM5036_3073 (EpsJ) [CCP23088.1]
  BAM5036_3219 [CCP23230.1]
  BAM5036_1235 [CCP21281.1]
  BAM5036_0675 [CCP20730.1]
  BAM5036_3075 (EpsH) [CCP23090.1]
  BAM5036_0778 (CsbB) [CCP20833.1]
  BAM5036_3441 (SpsA) [CCP23447.1]
  BAM5036_1893 (CgeD) [CCP21932.1]
  BAM5036_3209 [CCP23221.1]
  BAM5036_3447 (YwdF) [CCP23453.1]
GT4
  BAM5036_3079 (EpsD) [CCP23094.1]
  BAM5036_3196 (TuaC) [CCP23209.1]
  BAM5036_3191 (TuaH) [CCP23204.1]
  BAM5036_3077 (EpsF) [CCP23092.1]
  BAM5036_3669 [CCP23671.1]
  BAM5036_3672 (MshA) [CCP23674.1]
  BAM5036_1988 (BshA) [CCP22027.1]
GT8
  BAM5036_3487 (GspA) [CCP23493.1]
GT26
  BAM5036_3212 (TagA) [CCP23223.1]
GT28
  BAM5036_1934 (UgtP) [CCP21973.1]
  BAM5036_1444 (MurG) [CCP21489.1]
GT51
  BAM5036_3393 (PbpG) [CCP23400.1]
  BAM5036_0937 (PbpF) [CCP20988.1]
  BAM5036_2773 (PbpD) [CCP22791.1]
  BAM5036_1974 (PonA) [CCP22013.1]
GT119
  BAM5036_3457 (RodA) [CCP23463.1]
  BAM5036_1443 (SpovE) [CCP21488.1]
  BAM5036_3299 (SpovE) [CCP23308.1]
  BAM5036_1407 (FtsW) [CCP21452.1]
GT122
  BAM5036_3076 (EpsG) [CCP23091.1]
GTnc
  BAM5036_0669 (YfnD) [CCP20724.1]
  BAM5036_3435 (SpsG) [CCP23441.1]
  BAM5036_0667 (YfnF) [CCP20722.1]
PL1
  BAM5036_0685 (PeL) [CCP20740.1]
  BAM5036_3554 (PelB) [CCP23559.1]
PL9
  BAM5036_3161 (YwoF) [CCP23174.1]
CE4
  BAM5036_1591 (YlxY) [CCP21635.1]
  BAM5036_0732 (PdaA) [CCP20787.1]
  BAM5036_0160 (YbaN) [CCP20228.1]
  BAM5036_2323 (NodB) [CCP22358.1]
  BAM5036_0890 (YheN) [CCP20944.1]
CE7
  BAM5036_0301 (CaH) [CCP20364.1]
CE9
  BAM5036_3134 (NagA) [CCP23149.1]
CE14
  BAM5036_1989 (BshbA) [CCP22028.1]
AA10
  BAM5036_1694 [CCP21734.1]
CBM50
  BAM5036_1293 (YkzQ) [CCP21338.1]
  BAM5036_1292 (YkvP) [CCP21337.1]
  BAM5036_1158 (XlyB) [CCP21205.1]
  BAM5036_1198 (XlyA) [CCP21245.1]
  BAM5036_1185 (XkdP) [CCP21232.1]
  BAM5036_2430 (SafA) [CCP22461.1]
CBM50+CBM50
  BAM5036_0870 (LytE) [CCP20924.1]
  BAM5036_1826 (YocH) [CCP21865.1]
CBM50+CBM50+CBM50+CBM50
  BAM5036_1848 (CwlS) [CCP21887.1]
CBM50+CBM50+CBM50+CBM50+CBM50
  BAM5036_0865 (LytF) [CCP20919.1]
CBM50+CBM50+GH18
  BAM5036_1245 (YdhD) [CCP21291.1]
  BAM5036_0018 (YaaH) [CCP20089.1]

Together, these records describe Bacillus velezensis UCMB5036.